MapMan bin: Nucleotide metabolism > purines > catabolism > xanthine dehydrogenase (XDH)
Species: Lotus japonicus
Database: MapMan bin assignment (MapMan store resource 543)
Identifier: 6.1.5.4
Parent bin: Nucleotide metabolism > purines > catabolism

Genes assigned to this bin (1):
- lotjagi3g1v0288100
